A KEGG organism pathway
Organism: Sulfitobacter dubius (Prokaryotes > Bacteria > Alphaproteobacteria > Sulfitobacter)
Projected from a reference pathway through KEGG orthologs, so not all of it need apply to this organism.
Only part of this genome's gene assignments is listed here.

[Reaction sequence 1 (genes listed for only part of it)]
1. Pantothenate => D-4'-Phosphopantothenate. Reaction R03018.
2. D-4'-Phosphopantothenate => (R)-4'-Phosphopantothenoyl-L-cysteine. CTP + D-4'-Phosphopantothenate + L-Cysteine <=> CMP + Diphosphate + (R)-4'-Phosphopantothenoyl-L-cysteine (R04231, EC 6.3.2.5). Catalysed by phosphopantothenoylcysteine decarboxylase / phosphopantothenate---cysteine ligase: coaBC (R1T39_12865).
3. (R)-4'-Phosphopantothenoyl-L-cysteine => Pantetheine 4'-phosphate. (R)-4'-Phosphopantothenoyl-L-cysteine <=> Pantetheine 4'-phosphate + CO2 (R03269, EC 4.1.1.36). Catalysed by phosphopantothenoylcysteine decarboxylase / phosphopantothenate---cysteine ligase: coaBC.
4. Pantetheine 4'-phosphate <=> Dephospho-CoA. ATP + Pantetheine 4'-phosphate <=> Diphosphate + Dephospho-CoA (R03035, EC 2.7.7.3). Catalysed by pantetheine-phosphate adenylyltransferase: coaD (R1T39_01950).
5. Dephospho-CoA => CoA. ATP + Dephospho-CoA <=> ADP + CoA (R00130, EC 2.7.1.24). Catalysed by dephospho-CoA kinase: coaE (R1T39_10785).

[Further reactions]
- L-Valine <=> 3-Methyl-2-oxobutanoic acid. L-Valine + 2-Oxoglutarate <=> 3-Methyl-2-oxobutanoic acid + L-Glutamate (R01214, EC 2.6.1.42). Catalysed by branched-chain amino acid aminotransferase: R1T39_13605, R1T39_14940.
- 3-Aminopropanal => beta-Alanine. 3-Aminopropanal + NAD+ + H2O <=> beta-Alanine + NADH + H+ (R00904, EC 1.2.1.3). Catalysed by aldehyde dehydrogenase (NAD+): R1T39_04330, R1T39_12460, R1T39_17790.
- Pantetheine 4'-phosphate <=> Dephospho-CoA. Dephospho-CoA + H2O <=> Pantetheine 4'-phosphate + AMP (R03036, EC 3.6.1.9). Catalysed by nucleoside triphosphate diphosphatase: mazG (R1T39_02655).
- CoA + Apo-[acyl-carrier protein] => Acyl-carrier protein + Adenosine 3',5'-bisphosphate. CoA + Apo-[acyl-carrier protein] <=> Adenosine 3',5'-bisphosphate + Acyl-carrier protein (R01625, EC 2.7.8.7). Catalysed by holo-[acyl-carrier protein] synthase: acpS (R1T39_09535).
- Pyruvate => (S)-2-Acetolactate. (S)-2-Acetolactate + CO2 <=> 2 Pyruvate (R00226, EC 2.2.1.6). Catalysed by acetolactate synthase I/II/III large subunit: R1T39_04715, R1T39_16145; acetolactate synthase I/III small subunit: ilvN (R1T39_04720).
- (S)-2-Acetolactate => (R)-2,3-Dihydroxy-3-methylbutanoate. (R)-2,3-Dihydroxy-3-methylbutanoate + NADP+ <=> (S)-2-Acetolactate + NADPH + H+ (R04439, EC 1.1.1.86). Catalysed by ketol-acid reductoisomerase: ilvC (R1T39_05890).
- (R)-2,3-Dihydroxy-3-methylbutanoate => 3-Methyl-2-oxobutanoic acid. (R)-2,3-Dihydroxy-3-methylbutanoate <=> 3-Methyl-2-oxobutanoic acid + H2O (R04441, EC 4.2.1.9). Catalysed by dihydroxy-acid dehydratase: ilvD (R1T39_09815), ilvD (R1T39_14065).
- 5,6-Dihydrouracil <=> Uracil. 5,6-Dihydrouracil + NAD+ <=> Uracil + NADH + H+ (R00977, EC 1.3.1.1). Catalysed by dihydropyrimidine dehydrogenase (NAD+) subunit PreA: preA (R1T39_13005).
- 5,6-Dihydrouracil => 3-Ureidopropionate. 5,6-Dihydrouracil + H2O <=> 3-Ureidopropionate (R02269, EC 3.5.2.2). Catalysed by dihydropyrimidinase: hydA (R1T39_13025).

The pathway described above: Pantothenate and CoA biosynthesis - Sulfitobacter dubius
KEGG pathway sdub00770
Class: Metabolism > Metabolism of cofactors and vitamins

[Modules complete in this genome]
- Valine/isoleucine biosynthesis, pyruvate => valine / 2-oxobutanoate => isoleucine (M00019)
- Pyrimidine degradation, uracil => beta-alanine, thymine => 3-aminoisobutanoate (M00046)
- Coenzyme A biosynthesis, pantothenate => CoA (M00120)
